RNA biosynthesis > RNA polymerase II-dependent transcription > transcription elongation > ELONGATOR transcription elongation complex > component ELP5
Acer truncatum, MapMan bin assignment (PLAZA 5.0)

Identifier: 15.3.5.2.5
Parent bin: RNA biosynthesis > RNA polymerase II-dependent transcription > transcription elongation > ELONGATOR transcription elongation complex

Genes assigned to this bin (1):
- Atru.chr1.1685
